Organism: Bremerella alba. Proteins placed by automatic annotation (unreviewed entries).

Sub-pathway: iminoaspartate from L-aspartate (oxidase route)
Step 1 of 1: L-aspartate oxidase (EC 1.4.3.16). Genes: nadB (HOV93_29990, A0A7V8V6K4)
  L-aspartate + O2 = iminosuccinate + H2O2 [RHEA:25876]

Sub-pathway: nicotinate D-ribonucleotide from nicotinate
Step 1 of 1: nicotinate phosphoribosyltransferase (EC 6.3.4.21). Genes: pncB2 (HOV93_24690, A0A7V9A7D4)
  5-phospho-alpha-D-ribose 1-diphosphate + nicotinate + ATP + H2O = nicotinate beta-D-ribonucleotide + ADP + phosphate + diphosphate [RHEA:36163]

Sub-pathway: quinolinate from iminoaspartate
Step 1 of 1: quinolinate synthase (EC 2.5.1.72). Genes: nadA (HOV93_04670, A0A7V9A5K9)
  iminosuccinate + dihydroxyacetone phosphate = quinolinate + phosphate + 2 H2O + H(+) [RHEA:25888]

Sub-pathway: nicotinate D-ribonucleotide from quinolinate
Step 1 of 1: nicotinate-nucleotide diphosphorylase (carboxylating) (EC 2.4.2.19). Genes: nadC (HOV93_21390, A0A7V9A737)
  nicotinate beta-D-ribonucleotide + CO2 + diphosphate = quinolinate + 5-phospho-alpha-D-ribose 1-diphosphate + 2 H(+) [RHEA:12733]

Sub-pathway: deamido-NAD(+) from nicotinate D-ribonucleotide
Step 1 of 1: nicotinate-nucleotide adenylyltransferase (EC 2.7.7.18). Genes: nadD (HOV93_41350, A0A7V8V8R5)
  nicotinate beta-D-ribonucleotide + ATP + H(+) = deamido-NAD(+) + diphosphate [RHEA:22860]

Sub-pathway: NAD(+) from deamido-NAD(+) (L-Gln route)
Step 1 of 1: NAD(+) synthase (glutamine-hydrolyzing) (EC 6.3.5.1). Genes: nadE (HOV93_10570, A0A7V8V3B8)
  deamido-NAD(+) + L-glutamine + ATP + H2O = L-glutamate + AMP + diphosphate + NAD(+) + H(+) [RHEA:24384]

Not placed at a step:
Other members. Genes: HOV93_24700 (A0A7V9A7S2)

Pathway: NAD(+) biosynthesis (cofactor biosynthesis) in Bremerella alba.
